Pentose and glucuronate interconversions in Bacteroides vulgatus PC510
Subsystem of AGORA2 Bacteroides vulgatus PC510, a genome-scale metabolic model of Bacteroides vulgatus PC510, version 2.01. It holds 23 reactions and 45 genes.

1. arabinose-5-phosphate isomerase (A5PISO), EC 5.3.1.13
   D-ribulose 5-phosphate(2-) <=> D-Arabinose 5-phosphate  (cytosol)
   Genes: CUU_RS18340 or (CUU_RS10120 or CUU_RS07095)
   MetaNetX MNXR300

2. altronate hydrolase (ALTRH), EC 4.2.1.7
   D-Altronate => 2-Dehydro-3-deoxy-D-gluconate + H2O  (cytosol)
   Genes: WP_005846609.1 or CUU_RS01870
   MetaNetX MNXR686

3. 2-dehydro-3-deoxygluconokinase (DDGLK), EC 2.7.1.178, 2.7.1.45
   2-Dehydro-3-deoxy-D-gluconate + ATP => 2-Dehydro-3-deoxy-D-gluconate 6-phosphate + ADP + H+  (cytosol)
   Genes: CUU_RS01880 or CUU_RS06485

4. 2-deoxy-D-gluconate 3-dehydrogenase (DGC3D2)
   2-Dehydro-3-deoxy-D-gluconate + NAD+ <=> 2,5-Diketo-3-deoxy-D-gluconate + H+ + NADH  (cytosol)
   Genes: CUU_RS07090

5. L-arabinose isomerase (ARAI), EC 5.3.1.4
   L-arabinose <=> L-Ribulose  (cytosol)
   Genes: (CUU_RS02825 or WP_005846190.1) or (WP_005842896.1 or CUU_RS09900)
   MetaNetX MNXR5440

6. 2-deoxy-D-gluconate 3-dehydrogenase (DOGDH)
   2-Deoxy-D-gluconate + NAD+ <=> 3-Dehydro-2-deoxy-D-gluconate + H+ + NADH  (cytosol)
   Genes: CUU_RS07090

7. D ribose aldose ketose isomerase (DRIBI)
   D-ribose <=> D-ribulose  (cytosol)
   Genes: CUU_RS16225
   MetaNetX MNXR71594

8. D-Gluconate:NAD+ 5-oxidoreductase (GLCNOR)
   D-gluconate + NAD+ <=> 5-Dehydro-D-gluconate + H+ + NADH  (cytosol)
   Genes: WP_005844136.1

9. ATP:D-galacturonate 1-phosphotransferase (GLRNTPT)
   ATP + D-Galacturonate <=> ADP + D-Galacturonate 1-phosphate  (cytosol)
   Genes: WP_005846267.1 or CUU_RS04690

10. glucuronate isomerase (D-glucuronate) (GUI1), EC 5.3.1.12
   D-glucuronate <=> D-Fructuronate  (cytosol)
   Genes: CUU_RS01980 or WP_005846562.1
   MetaNetX MNXR2849

11. Mannonate oxidoreductase (MANAO), EC 1.1.1.57
   D-Mannonate + NAD+ <=> D-Fructuronate + H+ + NADH  (cytosol)
   Genes: CUU_RS18385
   MetaNetX MNXR3421

12. glucuronate isomerase (D-galacturonate) (GUI2), EC 5.3.1.12
   D-Galacturonate <=> D-Tagaturonate  (cytosol)
   Genes: WP_005846562.1 or CUU_RS01980
   MetaNetX MNXR84894

13. tagaturonate reductase (TAGURr), EC 1.1.1.58
   D-Altronate + NAD+ <=> H+ + NADH + D-Tagaturonate  (cytosol)
   Genes: CUU_RS01985 or WP_005846561.1
   MetaNetX MNXR4977

14. lacaldehyde reductase (R-propane-1,2-diol forming) (LCARR), EC 1.1.1.77
   H+ + (R)-lactaldehyde + NADH <=> (R)-propane-1,2-diol + NAD+  (cytosol)
   Genes: CUU_RS18430 or WP_005849825.1
   MetaNetX MNXR30684

15. D-mannonate hydrolyase (MNNH), EC 4.2.1.8
   D-Mannonate => 2-Dehydro-3-deoxy-D-gluconate + H2O  (cytosol)
   Genes: WP_005846650.1 or CUU_RS01780 or WP_005838726.1 or CUU_RS18380
   MetaNetX MNXR3617

16. L-ribulose-5-phosphate 3-epimerase (RB5PE), EC 5.1.3.22, 5.-.-.-
   L-Ribulose 5-phosphate <=> L-Xylulose 5-phosphate  (cytosol)
   Genes: 702446.3.1921_38.peg
   MetaNetX MNXR5347

17. L-ribulose-phosphate 4-epimerase (RBP4E), EC 5.1.3.4
   L-Ribulose 5-phosphate <=> D-xylulose 5-phosphate(2-)  (cytosol)
   Genes: (WP_005846193.1 or CUU_RS02820) or (WP_005839715.1 or CUU_RS16355)
   MetaNetX MNXR4588

18. Rhamnulokinase (RMK2), EC 2.7.1.5
   ATP + L-xylulose <=> ADP + H+ + L-Xylulose 1-phosphate  (cytosol)
   Genes: WP_005841033.1 or CUU_RS13625
   MetaNetX MNXR73818

19. UDP galactose:undecaprenyl-phosphate galactose phosphotransferase (UCPGPT)
   Undecaprenyl phosphate + UDP-D-galactose(2-) <=> alpha-D-Galactosyl-diphosphoundecaprenol + UMP  (cytosol)
   Genes: CUU_RS09195

20. UDP-glucose 4,6-hydro-lyase (UDP-4-dehydro-6-deoxy-D-glucose-forming) (UDPG46HL)
   UDPglucose <=> H2O + UDP-4-dehydro-6-deoxy-D-glucose  (cytosol)
   Genes: CUU_RS18380 or WP_005838726.1 or CUU_RS01780 or WP_005846650.1

21. UDPglucoseNAD+ oxidoreductase (UDPGDr), EC 1.1.1.22
   H2O + 2 NAD+ + UDPglucose <=> 3 H+ + 2 NADH + UDP-D-glucuronate  (cytosol)
   Genes: WP_005843715.1 or (WP_005846440.1 or CUU_RS07980 or CUU_RS02240)
   MetaNetX MNXR70030

22. UDPglucuronate 4-epimerase (UDPGE)
   UDP-D-glucuronate <=> UDPgalacturonate  (cytosol)
   Genes: WP_005847427.1 or CUU_RS00210

23. xylose isomerase (XYLI1), EC 5.3.1.5
   aldehydo-D-xylose <=> D-xylulose  (cytosol)
   Genes: (CUU_RS09175 or WP_005843150.1) or (CUU_RS16310 or WP_005839734.1)
   MetaNetX MNXR93714